One subsystem of EMBL GEMs Fluoribacter dumoffii NY 23, a genome-scale metabolic model of Fluoribacter dumoffii NY 23: 124 reactions and 17 genes.
The model file names no subsystems; reactions are grouped by the subsystem or pathway that their identifiers have in BiGG, VMH, KEGG or MetaCyc, so a group may be only a fragment of its pathway.

reaction | equation | compartment | EC | gene rule | PMID
Acyl-(acyl carrier protein):phosphate acyltransferase (C12:0) | Dodecanoyl-ACP (n-C12:0ACP) + H+ + Phosphate → Acyl carrier protein + Dodecanoly-phosphate (n-C12:0) | cytosol | - | acpP [WP_003631752_1] and plsX [WP_010653875_1] | -
Acyl-phosphate:glycerol-3-phosphate acyltransferase (C12:0) | Dodecanoly-phosphate (n-C12:0) + Glycerol 3-phosphate → 1-dodecanoyl-sn-glycerol 3-phosphate + H+ + Phosphate | cytosol | - | plsY [WP_010652684_1] | -
1-tetradecanoyl-sn-glycerol 3-phosphate O-acyltransferase (n-C12:0) | 1-dodecanoyl-sn-glycerol 3-phosphate + Dodecanoyl-ACP (n-C12:0ACP) → Acyl carrier protein + 1,2-didodecanoyl-sn-glycerol 3-phosphate | cytosol | 2.3.1.51 | KYQ_RS14030 [WP_010652509_1] | -
CDP-diacylglycerol synthetase (n-C12:0) | CTP + H+ + 1,2-didodecanoyl-sn-glycerol 3-phosphate → CDP-1,2-didodecanoylglycerol + Diphosphate | cytosol | 2.7.7.41 | KYQ_RS12600 [WP_010654621_1] | -
Phosphatidylglycerol synthase (n-C12:0) | CDP-1,2-didodecanoylglycerol + Glycerol 3-phosphate → CMP + H+ + Phosphatidylglycerophosphate (didodecanoyl, n-C12:0) | cytosol | 2.7.8.5 | KYQ_RS01105 [WP_010652378_1] or pgsA [WP_010652735_1] | -
Phosphatidylserine syntase (n-C12:0) | CDP-1,2-didodecanoylglycerol + L-Serine → CMP + H+ + Phosphatidylserine (didodecanoyl, n-C12:0) | cytosol | 2.7.8.8 | pssA [WP_010654639_1] | -
Phosphatidylserine decarboxylase (n-C12:0) | H+ + Phosphatidylserine (didodecanoyl, n-C12:0) → CO2 + Phosphatidylethanolamine (didodecanoyl, n-C12:0) | cytosol | 4.1.1.65 | asd [WP_010655275_1] | -
Acylphosphatase (C12:0) | Dodecanoly-phosphate (n-C12:0) + H2O → Dodecanoate (n-C12:0) + 2 H+ + Phosphate | cytosol | - | KYQ_RS06910 [WP_010653287_1] | -
2-acyl-glycerophospho-ethanolamine acyltransferase (n-C12:0) | 2-Acyl-sn-glycero-3-phosphoethanolamine (n-C12:0) + ATP + Dodecanoate (n-C12:0) → AMP + Phosphatidylethanolamine (didodecanoyl, n-C12:0) + Diphosphate | cytosol | - | KYQ_RS03470 [WP_010653954_1] or KYQ_RS12790 [WP_010654656_1] | -
2-acyl-glycerophospho-glycerol acyltransferase (n-C12:0) | 2-Acyl-sn-glycero-3-phosphoglycerol (n-C12:0) + ATP + Dodecanoate (n-C12:0) → AMP + Phosphatidylglycerol (didodecanoyl, n-C12:0) + Diphosphate | cytosol | - | KYQ_RS03470 [WP_010653954_1] or KYQ_RS12790 [WP_010654656_1] | -
Acyl-(acyl carrier protein):phosphate acyltransferase (C14:0) | H+ + Myristoyl-ACP (n-C14:0ACP) + Phosphate → Acyl carrier protein + Tetradecanoyl-phosphate (n-C14:0) | cytosol | - | acpP [WP_003631752_1] and plsX [WP_010653875_1] | -
Acyl-phosphate:glycerol-3-phosphate acyltransferase (C14:0) | Glycerol 3-phosphate + Tetradecanoyl-phosphate (n-C14:0) → 1-tetradecanoyl-sn-glycerol 3-phosphate + H+ + Phosphate | cytosol | - | plsY [WP_010652684_1] | -
1-tetradecanoyl-sn-glycerol 3-phosphate O-acyltransferase (n-C14:0) | 1-tetradecanoyl-sn-glycerol 3-phosphate + Myristoyl-ACP (n-C14:0ACP) → Acyl carrier protein + 1,2-ditetradecanoyl-sn-glycerol 3-phosphate | cytosol | 2.3.1.51 | KYQ_RS14030 [WP_010652509_1] | -
CDP-diacylglycerol synthetase (n-C14:0) | CTP + H+ + 1,2-ditetradecanoyl-sn-glycerol 3-phosphate → CDP-1,2-ditetradecanoylglycerol + Diphosphate | cytosol | 2.7.7.41 | KYQ_RS12600 [WP_010654621_1] | -
Phosphatidylglycerol synthase (n-C14:0) | CDP-1,2-ditetradecanoylglycerol + Glycerol 3-phosphate → CMP + H+ + Phosphatidylglycerophosphate (ditetradecanoyl, n-C14:0) | cytosol | - | KYQ_RS01105 [WP_010652378_1] | -
Acylphosphatase (C14:0) | H2O + Tetradecanoyl-phosphate (n-C14:0) → 2 H+ + Phosphate + Tetradecanoate (n-C14:0) | cytosol | - | KYQ_RS06910 [WP_010653287_1] | -
2-acyl-glycerophospho-ethanolamine acyltransferase (n-C14:0) | 2-Acyl-sn-glycero-3-phosphoethanolamine (n-C14:0) + ATP + Tetradecanoate (n-C14:0) → AMP + Phosphatidylethanolamine (ditetradecanoyl, n-C14:0) + Diphosphate | cytosol | - | KYQ_RS03470 [WP_010653954_1] or KYQ_RS12790 [WP_010654656_1] | -
2-acyl-glycerophospho-glycerol acyltransferase (n-C14:0) | 2-Acyl-sn-glycero-3-phosphoglycerol (n-C14:0) + ATP + Tetradecanoate (n-C14:0) → AMP + Phosphatidylglycerol (ditetradecanoyl, n-C14:0) + Diphosphate | cytosol | - | KYQ_RS03470 [WP_010653954_1] or KYQ_RS12790 [WP_010654656_1] | -
Acyl-(acyl carrier protein):phosphate acyltransferase (C14:1) | H+ + Phosphate + Cis-tetradec-7-enoyl-[acyl-carrier protein] (n-C14:1) → Acyl carrier protein + Tetradecanoyl-phosphate (n-C14:1) | cytosol | - | acpP [WP_003631752_1] and plsX [WP_010653875_1] | -
Acyl-phosphate:glycerol-3-phosphate acyltransferase (C14:1) | Glycerol 3-phosphate + Tetradecanoyl-phosphate (n-C14:1) → 1-tetradec-7-enoyl-sn-glycerol 3-phosphate + H+ + Phosphate | cytosol | - | plsY [WP_010652684_1] | -
1-tetradec-7-enoyl-sn-glycerol 3-phosphate O-acyltransferase (n-C14:1) | 1-tetradec-7-enoyl-sn-glycerol 3-phosphate + Cis-tetradec-7-enoyl-[acyl-carrier protein] (n-C14:1) → Acyl carrier protein + 1,2-ditetradec-7-enoyl-sn-glycerol 3-phosphate | cytosol | 2.3.1.51 | KYQ_RS14030 [WP_010652509_1] | -
CDP-diacylglycerol synthetase (n-C14:1) | CTP + H+ + 1,2-ditetradec-7-enoyl-sn-glycerol 3-phosphate → CDP-1,2-ditetradec-7-enoylglycerol + Diphosphate | cytosol | 2.7.7.41 | KYQ_RS12600 [WP_010654621_1] | -
Phosphatidylglycerol synthase (n-C14:1) | CDP-1,2-ditetradec-7-enoylglycerol + Glycerol 3-phosphate → CMP + H+ + Phosphatidylglycerophosphate (ditetradec-7-enoyl, n-C14:1) | cytosol | - | KYQ_RS01105 [WP_010652378_1] | -
Acylphosphatase (C14:1) | H2O + Tetradecanoyl-phosphate (n-C14:1) → 2 H+ + Phosphate + Tetradecenoate (n-C14:1) | cytosol | - | KYQ_RS06910 [WP_010653287_1] | -
2-acyl-glycerophospho-ethanolamine acyltransferase (n-C14:1) | 2-Acyl-sn-glycero-3-phosphoethanolamine (n-C14:1) + ATP + Tetradecenoate (n-C14:1) → AMP + Phosphatidylethanolamine (ditetradec-7-enoyl, n-C14:1) + Diphosphate | cytosol | - | KYQ_RS03470 [WP_010653954_1] or KYQ_RS12790 [WP_010654656_1] | -
2-acyl-glycerophospho-glycerol acyltransferase (n-C14:1) | 2-Acyl-sn-glycero-3-phosphoglycerol (n-C14:1) + ATP + Tetradecenoate (n-C14:1) → AMP + Phosphatidylglycerol (ditetradec-7-enoyl, n-C14:1) + Diphosphate | cytosol | - | KYQ_RS03470 [WP_010653954_1] or KYQ_RS12790 [WP_010654656_1] | -
Acyl-(acyl carrier protein):phosphate acyltransferase (C16:0) | H+ + Palmitoyl-ACP (n-C16:0ACP) + Phosphate → Acyl carrier protein + Hexadecanoyl-phosphate (n-C16:0) | cytosol | - | acpP [WP_003631752_1] and plsX [WP_010653875_1] | -
Acyl-phosphate:glycerol-3-phosphate acyltransferase (C16:0) | Glycerol 3-phosphate + Hexadecanoyl-phosphate (n-C16:0) → 1-hexadecanoyl-sn-glycerol 3-phosphate + H+ + Phosphate | cytosol | - | plsY [WP_010652684_1] | -
1-hexadecanoyl-sn-glycerol 3-phosphate O-acyltransferase (n-C16:0) | 1-hexadecanoyl-sn-glycerol 3-phosphate + Palmitoyl-ACP (n-C16:0ACP) → Acyl carrier protein + 1,2-dihexadecanoyl-sn-glycerol 3-phosphate | cytosol | 2.3.1.51 | KYQ_RS14030 [WP_010652509_1] | -
CDP-diacylglycerol synthetase (n-C16:0) | CTP + H+ + 1,2-dihexadecanoyl-sn-glycerol 3-phosphate → CDP-1,2-dihexadecanoylglycerol + Diphosphate | cytosol | 2.7.7.41 | KYQ_RS12600 [WP_010654621_1] | -
Phosphatidylglycerol synthase (n-C16:0) | CDP-1,2-dihexadecanoylglycerol + Glycerol 3-phosphate → CMP + H+ + Phosphatidylglycerophosphate (dihexadecanoyl, n-C16:0) | cytosol | 2.7.8.5 | KYQ_RS01105 [WP_010652378_1] or pgsA [WP_010652735_1] | -
Phosphatidylserine syntase (n-C16:0) | CDP-1,2-dihexadecanoylglycerol + L-Serine → CMP + H+ + Phosphatidylserine (dihexadecanoyl, n-C16:0) | cytosol | 2.7.8.8 | pssA [WP_010654639_1] | -
Phosphatidylserine decarboxylase (n-C16:0) | H+ + Phosphatidylserine (dihexadecanoyl, n-C16:0) → CO2 + Phosphatidylethanolamine (dihexadecanoyl, n-C16:0) | cytosol | 4.1.1.65 | asd [WP_010655275_1] | -
Acylphosphatase (C16:0) | H2O + Hexadecanoyl-phosphate (n-C16:0) → 2 H+ + Hexadecanoate (n-C16:0) + Phosphate | cytosol | - | KYQ_RS06910 [WP_010653287_1] | -
2-acyl-glycerophospho-ethanolamine acyltransferase (n-C16:0) | 2-Acyl-sn-glycero-3-phosphoethanolamine (n-C16:0) + ATP + Hexadecanoate (n-C16:0) → AMP + Phosphatidylethanolamine (dihexadecanoyl, n-C16:0) + Diphosphate | cytosol | 2.3.1.40 | KYQ_RS03470 [WP_010653954_1] or KYQ_RS12790 [WP_010654656_1] | -
2-acyl-glycerophospho-glycerol acyltransferase (n-C16:0) | 2-Acyl-sn-glycero-3-phosphoglycerol (n-C16:0) + ATP + Hexadecanoate (n-C16:0) → AMP + Phosphatidylglycerol (dihexadecanoyl, n-C16:0) + Diphosphate | cytosol | - | KYQ_RS03470 [WP_010653954_1] or KYQ_RS12790 [WP_010654656_1] | -
Acyl-(acyl carrier protein):phosphate acyltransferase (C16:1) | H+ + Cis-hexadec-9-enoyl-[acyl-carrier protein] (n-C16:1) + Phosphate → Acyl carrier protein + Hexadecanoyl-phosphate (n-C16:1) | cytosol | - | acpP [WP_003631752_1] and plsX [WP_010653875_1] | -
Acyl-phosphate:glycerol-3-phosphate acyltransferase (C16:1) | Glycerol 3-phosphate + Hexadecanoyl-phosphate (n-C16:1) → 1-hexadec-9-enoyl-sn-glycerol 3-phosphate + H+ + Phosphate | cytosol | - | plsY [WP_010652684_1] | -
1-hexadec-7-enoyl-sn-glycerol 3-phosphate O-acyltransferase (n-C16:1) | 1-hexadec-9-enoyl-sn-glycerol 3-phosphate + Cis-hexadec-9-enoyl-[acyl-carrier protein] (n-C16:1) → Acyl carrier protein + 1,2-dihexadec-9-enoyl-sn-glycerol 3-phosphate | cytosol | 2.3.1.51 | KYQ_RS14030 [WP_010652509_1] | -
CDP-diacylglycerol synthetase (n-C16:1) | CTP + H+ + 1,2-dihexadec-9-enoyl-sn-glycerol 3-phosphate → CDP-1,2-dihexadec-9-enoylglycerol + Diphosphate | cytosol | 2.7.7.41 | KYQ_RS12600 [WP_010654621_1] | -
Phosphatidylglycerol synthase (n-C16:1) | CDP-1,2-dihexadec-9-enoylglycerol + Glycerol 3-phosphate → CMP + H+ + Phosphatidylglycerophosphate (dihexadec-9-enoyl, n-C16:1) | cytosol | 2.7.8.5 | KYQ_RS01105 [WP_010652378_1] or pgsA [WP_010652735_1] | -
Phosphatidylserine syntase (n-C16:1) | CDP-1,2-dihexadec-9-enoylglycerol + L-Serine → CMP + H+ + Phosphatidylserine (dihexadec-9-enoyl, n-C16:1) | cytosol | 2.7.8.8 | pssA [WP_010654639_1] | -
Phosphatidylserine decarboxylase (n-C16:1) | H+ + Phosphatidylserine (dihexadec-9-enoyl, n-C16:1) → CO2 + Phosphatidylethanolamine (dihexadec-9enoyl, n-C16:1) | cytosol | 4.1.1.65 | asd [WP_010655275_1] | -
Acylphosphatase (C16:1) | H2O + Hexadecanoyl-phosphate (n-C16:1) → 2 H+ + Hexadecenoate (n-C16:1) + Phosphate | cytosol | - | KYQ_RS06910 [WP_010653287_1] | -
2-acyl-glycerophospho-ethanolamine acyltransferase (n-C16:1) | 2-Acyl-sn-glycero-3-phosphoethanolamine (n-C16:1) + ATP + Hexadecenoate (n-C16:1) → AMP + Phosphatidylethanolamine (dihexadec-9enoyl, n-C16:1) + Diphosphate | cytosol | - | KYQ_RS03470 [WP_010653954_1] or KYQ_RS12790 [WP_010654656_1] | -
2-acyl-glycerophospho-glycerol acyltransferase (n-C16:1) | 2-Acyl-sn-glycero-3-phosphoglycerol (n-C16:1) + ATP + Hexadecenoate (n-C16:1) → AMP + Phosphatidylglycerol (dihexadec-9-enoyl, n-C16:1) + Diphosphate | cytosol | - | KYQ_RS03470 [WP_010653954_1] or KYQ_RS12790 [WP_010654656_1] | -
Acyl-(acyl carrier protein):phosphate acyltransferase (C18:0) | H+ + Octadecanoyl-ACP (n-C18:0ACP) + Phosphate → Acyl carrier protein + Octadecanoyl-phosphate (n-C18:0) | cytosol | - | acpP [WP_003631752_1] and plsX [WP_010653875_1] | -
Acyl-phosphate:glycerol-3-phosphate acyltransferase (C18:0) | Glycerol 3-phosphate + Octadecanoyl-phosphate (n-C18:0) → 1-octadecanoyl-sn-glycerol 3-phosphate + H+ + Phosphate | cytosol | - | plsY [WP_010652684_1] | -
1-octadecanoyl-sn-glycerol 3-phosphate O-acyltransferase (n-C18:0) | 1-octadecanoyl-sn-glycerol 3-phosphate + Octadecanoyl-ACP (n-C18:0ACP) → Acyl carrier protein + 1,2-dioctadecanoyl-sn-glycerol 3-phosphate | cytosol | 2.3.1.51 | KYQ_RS14030 [WP_010652509_1] | -
CDP-diacylglycerol synthetase (n-C18:0) | CTP + H+ + 1,2-dioctadecanoyl-sn-glycerol 3-phosphate → CDP-1,2-dioctadecanoylglycerol + Diphosphate | cytosol | 2.7.7.41 | KYQ_RS12600 [WP_010654621_1] | -
Phosphatidylglycerol synthase (n-C18:0) | CDP-1,2-dioctadecanoylglycerol + Glycerol 3-phosphate → CMP + H+ + Phosphatidylglycerophosphate (dioctadecanoyl, n-C18:0) | cytosol | 2.7.8.5 | KYQ_RS01105 [WP_010652378_1] or pgsA [WP_010652735_1] | -
Phosphatidylserine syntase (n-C18:0) | CDP-1,2-dioctadecanoylglycerol + L-Serine → CMP + H+ + Phosphatidylserine (dioctadecanoyl, n-C18:0) | cytosol | 2.7.8.8 | pssA [WP_010654639_1] | -
Phosphatidylserine decarboxylase (n-C18:0) | H+ + Phosphatidylserine (dioctadecanoyl, n-C18:0) → CO2 + Phosphatidylethanolamine (dioctadecanoyl, n-C18:0) | cytosol | 4.1.1.65 | asd [WP_010655275_1] | -
Acylphosphatase (C18:0) | H2O + Octadecanoyl-phosphate (n-C18:0) → 2 H+ + Octadecanoate (n-C18:0) + Phosphate | cytosol | - | KYQ_RS06910 [WP_010653287_1] | -
2-acyl-glycerophospho-ethanolamine acyltransferase (n-C18:0) | 2-Acyl-sn-glycero-3-phosphoethanolamine (n-C18:0) + ATP + Octadecanoate (n-C18:0) → AMP + Phosphatidylethanolamine (dioctadecanoyl, n-C18:0) + Diphosphate | cytosol | 2.3.1.40 | KYQ_RS03470 [WP_010653954_1] or KYQ_RS12790 [WP_010654656_1] | -
2-acyl-glycerophospho-glycerol acyltransferase (n-C18:0) | 2-Acyl-sn-glycero-3-phosphoglycerol (n-C18:0) + ATP + Octadecanoate (n-C18:0) → AMP + Phosphatidylglycerol (dioctadecanoyl, n-C18:0) + Diphosphate | cytosol | - | KYQ_RS03470 [WP_010653954_1] or KYQ_RS12790 [WP_010654656_1] | -
Acyl-(acyl carrier protein):phosphate acyltransferase (C18:1) | H+ + Cis-octadec-11-enoyl-[acyl-carrier protein] (n-C18:1) + Phosphate → Acyl carrier protein + Octadecanoyl-phosphate (n-C18:1) | cytosol | - | acpP [WP_003631752_1] and plsX [WP_010653875_1] | -
Acyl-phosphate:glycerol-3-phosphate acyltransferase (C18:1) | Glycerol 3-phosphate + Octadecanoyl-phosphate (n-C18:1) → 1-octadec-11-enoyl-sn-glycerol 3-phosphate + H+ + Phosphate | cytosol | - | plsY [WP_010652684_1] | -
1-octadec-7-enoyl-sn-glycerol 3-phosphate O-acyltransferase (n-C18:1) | 1-octadec-11-enoyl-sn-glycerol 3-phosphate + Cis-octadec-11-enoyl-[acyl-carrier protein] (n-C18:1) → Acyl carrier protein + 1,2-dioctadec-11-enoyl-sn-glycerol 3-phosphate | cytosol | 2.3.1.51 | KYQ_RS14030 [WP_010652509_1] | -
CDP-diacylglycerol synthetase (n-C18:1) | CTP + H+ + 1,2-dioctadec-11-enoyl-sn-glycerol 3-phosphate → CDP-1,2-dioctadec-11-enoylglycerol + Diphosphate | cytosol | 2.7.7.41 | KYQ_RS12600 [WP_010654621_1] | -
Phosphatidylglycerol synthase (n-C18:1) | CDP-1,2-dioctadec-11-enoylglycerol + Glycerol 3-phosphate → CMP + H+ + Phosphatidylglycerophosphate (dioctadec-11-enoyl, n-C18:1) | cytosol | 2.7.8.5 | KYQ_RS01105 [WP_010652378_1] or pgsA [WP_010652735_1] | -
Phosphatidylserine syntase (n-C18:1) | CDP-1,2-dioctadec-11-enoylglycerol + L-Serine → CMP + H+ + Phosphatidylserine (dioctadec-11-enoyl, n-C18:1) | cytosol | 2.7.8.8 | pssA [WP_010654639_1] | -
Phosphatidylserine decarboxylase (n-C18:1) | H+ + Phosphatidylserine (dioctadec-11-enoyl, n-C18:1) → CO2 + Phosphatidylethanolamine (dioctadec-11-enoyl, n-C18:1) | cytosol | 4.1.1.65 | asd [WP_010655275_1] | -
Acylphosphatase (C18:1) | H2O + Octadecanoyl-phosphate (n-C18:1) → 2 H+ + Octadecenoate (n-C18:1) + Phosphate | cytosol | - | KYQ_RS06910 [WP_010653287_1] | -
2-acyl-glycerophospho-ethanolamine acyltransferase (n-C18:1) | 2-Acyl-sn-glycero-3-phosphoethanolamine (n-C18:1) + ATP + Octadecenoate (n-C18:1) → AMP + Phosphatidylethanolamine (dioctadec-11-enoyl, n-C18:1) + Diphosphate | cytosol | - | KYQ_RS03470 [WP_010653954_1] or KYQ_RS12790 [WP_010654656_1] | -
2-acyl-glycerophospho-glycerol acyltransferase (n-C18:1) | 2-Acyl-sn-glycero-3-phosphoglycerol (n-C18:1) + ATP + Octadecenoate (n-C18:1) → AMP + Phosphatidylglycerol (dioctadec-11-enoyl, n-C18:1) + Diphosphate | cytosol | - | KYQ_RS03470 [WP_010653954_1] or KYQ_RS12790 [WP_010654656_1] | -
Diacylglycerol kinase (n-C12:0) | 1,2-Diacyl-sn-glycerol (didodecanoyl, n-C12:0) + ATP → ADP + H+ + 1,2-didodecanoyl-sn-glycerol 3-phosphate | cytosol | - | KYQ_RS01380 [WP_010652565_1] | -
Diacylglycerol kinase (n-C14:0) | 1,2-Diacyl-sn-glycerol (ditetradecanoyl, n-C14:0) + ATP → ADP + H+ + 1,2-ditetradecanoyl-sn-glycerol 3-phosphate | cytosol | - | KYQ_RS01380 [WP_010652565_1] | -
Diacylglycerol kinase (n-C14:1) | 1,2-Diacyl-sn-glycerol (ditetradec-7-enoyl, n-C14:1) + ATP → ADP + H+ + 1,2-ditetradec-7-enoyl-sn-glycerol 3-phosphate | cytosol | - | KYQ_RS01380 [WP_010652565_1] | -
Diacylglycerol kinase (n-C16:0) | 1,2-Diacyl-sn-glycerol (dihexadecanoyl, n-C16:0) + ATP → ADP + H+ + 1,2-dihexadecanoyl-sn-glycerol 3-phosphate | cytosol | 2.7.1.107 | KYQ_RS01380 [WP_010652565_1] | -
Diacylglycerol kinase (n-C16:1) | 1,2-Diacyl-sn-glycerol (dihexadec-9-enoyl, n-C16:1) + ATP → ADP + H+ + 1,2-dihexadec-9-enoyl-sn-glycerol 3-phosphate | cytosol | - | KYQ_RS01380 [WP_010652565_1] | -
Diacylglycerol kinase (n-C18:0) | 1,2-Diacyl-sn-glycerol (dioctadecanoyl, n-C18:0) + ATP → ADP + H+ + 1,2-dioctadecanoyl-sn-glycerol 3-phosphate | cytosol | - | KYQ_RS01380 [WP_010652565_1] | -
Diacylglycerol kinase (n-C18:1) | 1,2-Diacyl-sn-glycerol (dioctadec-11-enoyl, n-C18:1) + ATP → ADP + H+ + 1,2-dioctadec-11-enoyl-sn-glycerol 3-phosphate | cytosol | - | KYQ_RS01380 [WP_010652565_1] | -
Glycerol-3-phosphate dehydrogenase (NADP) | Dihydroxyacetone phosphate + H+ + NADPH → Glycerol 3-phosphate + NADP+ | cytosol | 1.1.1.94 | KYQ_RS09475 [WP_010652719_1] | -
Glycerophosphodiester phosphodiesterase (Glycerophosphocholine) | Sn-Glycero-3-phosphocholine + H2O → Choline + Glycerol 3-phosphate + H+ | cytosol | 3.1.4.46 | KYQ_RS16740 [WP_010655271_1] or WP_019349920.1 | -
Glycerophosphodiester phosphodiesterase (Glycerophosphoethanolamine) | Sn-Glycero-3-phosphoethanolamine + H2O → Ethanolamine + Glycerol 3-phosphate + H+ | cytosol | 3.1.4.46 | KYQ_RS16740 [WP_010655271_1] or WP_019349920.1 | -
Glycerophosphodiester phosphodiesterase (Glycerophosphoserine) | Glycerophosphoserine + H2O → Glycerol 3-phosphate + H+ + L-Serine | cytosol | 3.1.4.46 | WP_019349920.1 | -
Glycerophosphodiester phosphodiesterase (Glycerophosphoinositol) | Sn-Glycero-3-phospho-1-inositol + H2O → Glycerol 3-phosphate + H+ + Myo-Inositol | cytosol | 3.1.4.44 | WP_019349920.1 | -
Lysophospholipase L2 (2-acylglycerophosphoglycerol, n-C14:0) | 2-Acyl-sn-glycero-3-phosphoglycerol (n-C14:0) + H2O → Glycerophosphoglycerol + H+ + Tetradecanoate (n-C14:0) | cytosol | - | - | -
Glycerophosphodiester phosphodiesterase (Glycerophosphoglycerol) | Glycerophosphoglycerol + H2O → Glycerol + Glycerol 3-phosphate + H+ | cytosol | 3.1.4.46 | KYQ_RS16740 [WP_010655271_1] or WP_019349920.1 | -
Lysophospholipase L2 (2-acylglycerophosphoglycerol, n-C14:1) | 2-Acyl-sn-glycero-3-phosphoglycerol (n-C14:1) + H2O → Glycerophosphoglycerol + H+ + Tetradecenoate (n-C14:1) | cytosol | - | - | -
Phosphatidate phosphatase (periplasmic, n-C12:0) | H2O + 1,2-didodecanoyl-sn-glycerol 3-phosphate → 1,2-Diacyl-sn-glycerol (didodecanoyl, n-C12:0) + Phosphate | periplasm | - | - | -
Phosphatidate phosphatase (periplasmic, n-C14:0) | H2O + 1,2-ditetradecanoyl-sn-glycerol 3-phosphate → 1,2-Diacyl-sn-glycerol (ditetradecanoyl, n-C14:0) + Phosphate | periplasm | - | - | -
Phosphatidate phosphatase (periplasmic, n-C14:1) | H2O + 1,2-ditetradec-7-enoyl-sn-glycerol 3-phosphate → 1,2-Diacyl-sn-glycerol (ditetradec-7-enoyl, n-C14:1) + Phosphate | periplasm | - | - | -
Phosphatidate phosphatase (periplasmic, n-C16:0) | H2O + 1,2-dihexadecanoyl-sn-glycerol 3-phosphate → 1,2-Diacyl-sn-glycerol (dihexadecanoyl, n-C16:0) + Phosphate | periplasm | 3.1.3.4 | - | -
Phosphatidate phosphatase (periplasmic, n-C16:1) | H2O + 1,2-dihexadec-9-enoyl-sn-glycerol 3-phosphate → 1,2-Diacyl-sn-glycerol (dihexadec-9-enoyl, n-C16:1) + Phosphate | periplasm | - | - | -
Phosphatidate phosphatase (periplasmic, n-C18:0) | H2O + 1,2-dioctadecanoyl-sn-glycerol 3-phosphate → 1,2-Diacyl-sn-glycerol (dioctadecanoyl, n-C18:0) + Phosphate | periplasm | - | - | -
Phosphatidate phosphatase (periplasmic, n-C18:1) | H2O + 1,2-dioctadec-11-enoyl-sn-glycerol 3-phosphate → 1,2-Diacyl-sn-glycerol (dioctadec-11-enoyl, n-C18:1) + Phosphate | periplasm | - | - | -
Phosphatidylglycerol phosphate phosphatase (periplasm, n-C14:0) | H2O + Phosphatidylglycerophosphate (didodecanoyl, n-C12:0) → Phosphatidylglycerol (didodecanoyl, n-C12:0) + Phosphate | periplasm | 3.1.3.27 | KYQ_RS08065 [WP_010653082_1] | -
Phospholipase A1 (phosphatidylglycerol, n-C12:0) (periplasm) | H2O + Phosphatidylglycerol (didodecanoyl, n-C12:0) → 2-Acyl-sn-glycero-3-phosphoglycerol (n-C12:0) + Dodecanoate (n-C12:0) + H+ | periplasm | - | - | -
Phospholipase A2 (phosphatidylglycerol, n-C12:0) (periplasm) | H2O + Phosphatidylglycerol (didodecanoyl, n-C12:0) → 1-Acyl-sn-glycero-3-phosphoglycerol (n-C12:0) + Dodecanoate (n-C12:0) + H+ | periplasm | - | - | -
Lysophospholipase L1 (2-acylglycerophosphoglycerol, n-C12:0) (periplasm) | 1-Acyl-sn-glycero-3-phosphoglycerol (n-C12:0) + H2O → Dodecanoate (n-C12:0) + Glycerophosphoglycerol + H+ | periplasm | - | - | -
Phosphatidylglycerol phosphate phosphatase (periplasm, n-C14:0) | H2O + Phosphatidylglycerophosphate (ditetradecanoyl, n-C14:0) → Phosphatidylglycerol (ditetradecanoyl, n-C14:0) + Phosphate | periplasm | - | - | -
Phospholipase A1 (phosphatidylglycerol, n-C14:0) (periplasm) | H2O + Phosphatidylglycerol (ditetradecanoyl, n-C14:0) → 2-Acyl-sn-glycero-3-phosphoglycerol (n-C14:0) + H+ + Tetradecanoate (n-C14:0) | periplasm | - | - | -
Phosphatidylglycerol phosphate phosphatase (periplasm, n-C14:1) | H2O + Phosphatidylglycerophosphate (ditetradec-7-enoyl, n-C14:1) → Phosphatidylglycerol (ditetradec-7-enoyl, n-C14:1) + Phosphate | periplasm | - | - | -
Phospholipase A1 (phosphatidylglycerol, n-C14:1) (periplasm) | H2O + Phosphatidylglycerol (ditetradec-7-enoyl, n-C14:1) → 2-Acyl-sn-glycero-3-phosphoglycerol (n-C14:1) + H+ + Tetradecenoate (n-C14:1) | periplasm | - | - | -
Phosphatidylglycerol phosphate phosphatase (periplasm, n-C16:0) | H2O + Phosphatidylglycerophosphate (dihexadecanoyl, n-C16:0) → Phosphatidylglycerol (dihexadecanoyl, n-C16:0) + Phosphate | periplasm | 3.1.3.27 | KYQ_RS08065 [WP_010653082_1] | -
Phospholipase A1 (phosphatidylglycerol, n-C16:0) (periplasm) | H2O + Phosphatidylglycerol (dihexadecanoyl, n-C16:0) → 2-Acyl-sn-glycero-3-phosphoglycerol (n-C16:0) + H+ + Hexadecanoate (n-C16:0) | periplasm | - | - | -
Phospholipase A2 (phosphatidylglycerol, n-C16:0) (periplasm) | H2O + Phosphatidylglycerol (dihexadecanoyl, n-C16:0) → 1-Acyl-sn-glycero-3-phosphoglycerol (n-C16:0) + H+ + Hexadecanoate (n-C16:0) | periplasm | - | - | -
Lysophospholipase L1 (2-acylglycerophosphoglycerol, n-C16:0) (periplasm) | 1-Acyl-sn-glycero-3-phosphoglycerol (n-C16:0) + H2O → Glycerophosphoglycerol + H+ + Hexadecanoate (n-C16:0) | periplasm | - | - | -
Phosphatidylglycerol phosphate phosphatase (periplasm, n-C16:1) | H2O + Phosphatidylglycerophosphate (dihexadec-9-enoyl, n-C16:1) → Phosphatidylglycerol (dihexadec-9-enoyl, n-C16:1) + Phosphate | periplasm | 3.1.3.27 | KYQ_RS08065 [WP_010653082_1] | -
Phospholipase A1 (phosphatidylglycerol, n-C16:1) (periplasm) | H2O + Phosphatidylglycerol (dihexadec-9-enoyl, n-C16:1) → 2-Acyl-sn-glycero-3-phosphoglycerol (n-C16:1) + H+ + Hexadecenoate (n-C16:1) | periplasm | - | - | -
Phospholipase A2 (phosphatidylglycerol, n-C16:1) (periplasm) | H2O + Phosphatidylglycerol (dihexadec-9-enoyl, n-C16:1) → 1-Acyl-sn-glycero-3-phosphoglycerol (n-C16:1) + H+ + Hexadecenoate (n-C16:1) | periplasm | - | - | -
Lysophospholipase L1 (2-acylglycerophosphoglycerol, n-C16:1) (periplasm) | 1-Acyl-sn-glycero-3-phosphoglycerol (n-C16:1) + H2O → Glycerophosphoglycerol + H+ + Hexadecenoate (n-C16:1) | periplasm | - | - | -
Phosphatidylglycerol phosphate phosphatase (periplasm, n-C18:0) | H2O + Phosphatidylglycerophosphate (dioctadecanoyl, n-C18:0) → Phosphatidylglycerol (dioctadecanoyl, n-C18:0) + Phosphate | periplasm | 3.1.3.27 | KYQ_RS08065 [WP_010653082_1] | -
Phospholipase A1 (phosphatidylglycerol, n-C18:0) (periplasm) | H2O + Phosphatidylglycerol (dioctadecanoyl, n-C18:0) → 2-Acyl-sn-glycero-3-phosphoglycerol (n-C18:0) + H+ + Octadecanoate (n-C18:0) | periplasm | - | - | -
Phospholipase A2 (phosphatidylglycerol, n-C18:0) (periplasm) | H2O + Phosphatidylglycerol (dioctadecanoyl, n-C18:0) → 1-Acyl-sn-glycero-3-phosphoglycerol (n-C18:0) + H+ + Octadecanoate (n-C18:0) | periplasm | - | - | -
Lysophospholipase L1 (2-acylglycerophosphoglycerol, n-C18:0) (periplasm) | 1-Acyl-sn-glycero-3-phosphoglycerol (n-C18:0) + H2O → Glycerophosphoglycerol + H+ + Octadecanoate (n-C18:0) | periplasm | - | - | -
Phosphatidylglycerol phosphate phosphatase (periplasm, n-C18:1) | H2O + Phosphatidylglycerophosphate (dioctadec-11-enoyl, n-C18:1) → Phosphatidylglycerol (dioctadec-11-enoyl, n-C18:1) + Phosphate | periplasm | 3.1.3.27 | KYQ_RS08065 [WP_010653082_1] | -
Phospholipase A1 (phosphatidylglycerol, n-C18:1) (periplasm) | H2O + Phosphatidylglycerol (dioctadec-11-enoyl, n-C18:1) → 2-Acyl-sn-glycero-3-phosphoglycerol (n-C18:1) + H+ + Octadecenoate (n-C18:1) | periplasm | - | - | -
Phospholipase A2 (phosphatidylglycerol, n-C18:1) (periplasm) | H2O + Phosphatidylglycerol (dioctadec-11-enoyl, n-C18:1) → 1-Acyl-sn-glycero-3-phosphoglycerol (n-C18:1) + H+ + Octadecenoate (n-C18:1) | periplasm | - | - | -
Lysophospholipase L1 (2-acylglycerophosphoglycerol, n-C18:1) (periplasm) | 1-Acyl-sn-glycero-3-phosphoglycerol (n-C18:1) + H2O → Glycerophosphoglycerol + H+ + Octadecenoate (n-C18:1) | periplasm | - | - | -
Phospholipase A1 (phosphatidylethanolamine, n-C12:0) (periplasm) | H2O + Phosphatidylethanolamine (didodecanoyl, n-C12:0) → 2-Acyl-sn-glycero-3-phosphoethanolamine (n-C12:0) + Dodecanoate (n-C12:0) + H+ | periplasm | - | - | -
Phospholipase A1 (phosphatidylethanolamine, n-C14:0) (periplasm) | H2O + Phosphatidylethanolamine (ditetradecanoyl, n-C14:0) → 2-Acyl-sn-glycero-3-phosphoethanolamine (n-C14:0) + H+ + Tetradecanoate (n-C14:0) | periplasm | - | - | -
Phospholipase A1 (phosphatidylethanolamine, n-C14:1) (periplasm) | H2O + Phosphatidylethanolamine (ditetradec-7-enoyl, n-C14:1) → 2-Acyl-sn-glycero-3-phosphoethanolamine (n-C14:1) + H+ + Tetradecenoate (n-C14:1) | periplasm | - | - | -
Phospholipase A1 (phosphatidylethanolamine, n-C16:1) (periplasm) | H2O + Phosphatidylethanolamine (dihexadec-9enoyl, n-C16:1) → 2-Acyl-sn-glycero-3-phosphoethanolamine (n-C16:1) + H+ + Hexadecenoate (n-C16:1) | periplasm | - | - | -
Phospholipase A1 (phosphatidylethanolamine, n-C18:1) (periplasm) | H2O + Phosphatidylethanolamine (dioctadec-11-enoyl, n-C18:1) → 2-Acyl-sn-glycero-3-phosphoethanolamine (n-C18:1) + H+ + Octadecenoate (n-C18:1) | periplasm | - | - | -
Phospholipase A2 (phosphatidylethanolamine, n-C12:0) (periplasm) | H2O + Phosphatidylethanolamine (didodecanoyl, n-C12:0) → 1-Acyl-sn-glycero-3-phosphoethanolamine (n-C12:0) + Dodecanoate (n-C12:0) + H+ | periplasm | - | - | -
Lysophospholipase L1 (2-acylglycerophosphoethanolamine, n-C12:0) (periplasm) | 1-Acyl-sn-glycero-3-phosphoethanolamine (n-C12:0) + H2O → Dodecanoate (n-C12:0) + Sn-Glycero-3-phosphoethanolamine + H+ | periplasm | - | - | -
Phospholipase A2 (phosphatidylethanolamine, n-C16:0) (periplasm) | H2O + Phosphatidylethanolamine (dihexadecanoyl, n-C16:0) → 1-Acyl-sn-glycero-3-phosphoethanolamine (n-C16:0) + H+ + Hexadecanoate (n-C16:0) | periplasm | - | - | -
Lysophospholipase L1 (2-acylglycerophosphoethanolamine, n-C16:0) (periplasm) | 1-Acyl-sn-glycero-3-phosphoethanolamine (n-C16:0) + H2O → Sn-Glycero-3-phosphoethanolamine + H+ + Hexadecanoate (n-C16:0) | periplasm | - | - | -
Phospholipase A2 (phosphatidylethanolamine, n-C18:0) (periplasm) | H2O + Phosphatidylethanolamine (dioctadecanoyl, n-C18:0) → 1-Acyl-sn-glycero-3-phosphoethanolamine (n-C18:0) + H+ + Octadecanoate (n-C18:0) | periplasm | - | - | -
Lysophospholipase L1 (2-acylglycerophosphoethanolamine, n-C18:0) (periplasm) | 1-Acyl-sn-glycero-3-phosphoethanolamine (n-C18:0) + H2O → Sn-Glycero-3-phosphoethanolamine + H+ + Octadecanoate (n-C18:0) | periplasm | - | - | -
Sulfite reductase | 5 H+ + 3 NADH + Sulfite → 3 H2O + Hydrogen sulfide + 3 NAD+ | cytosol | - | - | -

Subsystem: Glycerophospholipid metabolism